MapMan bin: Solute transport > carrier-mediated transport > APC superfamily > NCS-2 family > solute transporter (NAT)
Species: Selaginella moellendorffii
Database: MapMan bin assignment (PLAZA 5.0)
Identifier: 24.2.3.3.2
Parent bin: Solute transport > carrier-mediated transport > APC superfamily > NCS-2 family

Genes assigned to this bin (8):
- SMO141G0179
- SMO201G0183
- SMO239G0171
- SMO259G0044
- SMO332G0025
- SMO356G0051
- SMO364G0482
- SMO367G0556
